One subsystem of EMBL GEMs Saccharothrix espanaensis DSM 44229 type strain DSM 44229, a genome-scale metabolic model of Saccharothrix espanaensis DSM 44229 type strain DSM 44229: 5 reactions and 2 genes.
The model file names no subsystems; reactions are grouped by the subsystem or pathway that their identifiers have in BiGG, VMH, KEGG or MetaCyc, so a group may be only a fragment of its pathway.

1. 3  nucleotidase  3  AMP, EC 3.1.3.6
   H2O + 3'-AMP => Adenosine + Phosphate  (cytosol)
   Genes: WP_015099945.1

2. 3  nucleotidase  3  UMP, EC 3.1.3.6
   H2O + 3'-UMP => Phosphate + Uridine  (cytosol)
   Genes: WP_015099945.1

3. 3  nucleotidase  3  cMP, EC 3.1.3.6
   H2O + 3'-cmp => Cytidine + Phosphate  (cytosol)
   Genes: WP_015099945.1

4. 3  nucleotidase  guanosine 3  phosphate, EC 3.1.3.6
   H2O + 3'-GMP => Guanosine + Phosphate  (cytosol)
   Genes: WP_015099945.1

5. Uricase, EC 1.7.3.3
   2 H2O + O2 + Urate => Allantoin + CO2 + Hydrogen peroxide  (cytosol)
   Genes: WP_015100422.1

Subsystem: Nucleotides and nucleic acids